Pathway: Pyruvate metabolism - Opisthorchis viverrini (Southeast Asian liver fluke)
KEGG pathway ovi00620
Organism: Opisthorchis viverrini (Southeast Asian liver fluke) (Eukaryotes > Animals > other Protostomes > Flatworms)
Derived from the reference map by orthology, which does not show that the pathway is active here.
Class: Metabolism > Carbohydrate metabolism

Pyruvate oxidation, pyruvate => acetyl-CoA (module M00307, complete in this genome)
1) Pyruvate + Thiamin diphosphate => 2-(alpha-Hydroxyethyl)thiamine diphosphate. Pyruvate + Thiamin diphosphate <=> 2-(alpha-Hydroxyethyl)thiamine diphosphate + CO2 (R00014, EC 1.2.4.1). Catalysed by pyruvate dehydrogenase E1 component subunit alpha: T265_07717, T265_01591; pyruvate dehydrogenase E1 component subunit beta: T265_11829.
2) 2-(alpha-Hydroxyethyl)thiamine diphosphate + Enzyme N6-(lipoyl)lysine <=> [Dihydrolipoyllysine-residue acetyltransferase] S-acetyldihydrolipoyllysine + Thiamin diphosphate (R03270, EC 1.2.4.1). Catalysed by pyruvate dehydrogenase E1 component subunit alpha: T265_07717, T265_01591; pyruvate dehydrogenase E1 component subunit beta: T265_11829.
3) [Dihydrolipoyllysine-residue acetyltransferase] S-acetyldihydrolipoyllysine <=> Acetyl-CoA + Enzyme N6-(dihydrolipoyl)lysine. Acetyl-CoA + Enzyme N6-(dihydrolipoyl)lysine <=> CoA + [Dihydrolipoyllysine-residue acetyltransferase] S-acetyldihydrolipoyllysine (R02569, EC 2.3.1.12). Catalysed by pyruvate dehydrogenase E2 component (dihydrolipoyllysine-residue acetyltransferase): T265_02080.
Alternative to steps 1-3: Pyruvate => Acetyl-CoA. Pyruvate + CoA + NAD+ <=> Acetyl-CoA + CO2 + NADH + H+ (R00209, EC 1.2.1.104). Catalysed by pyruvate dehydrogenase E1 component subunit alpha: T265_07717, T265_01591; pyruvate dehydrogenase E1 component subunit beta: T265_11829; dihydrolipoyl dehydrogenase: T265_09297; pyruvate dehydrogenase E2 component (dihydrolipoyllysine-residue acetyltransferase): T265_02080.
4) Enzyme N6-(dihydrolipoyl)lysine <=> Enzyme N6-(lipoyl)lysine. Enzyme N6-(dihydrolipoyl)lysine + NAD+ <=> Enzyme N6-(lipoyl)lysine + NADH + H+ (R07618, EC 1.8.1.4). Catalysed by dihydrolipoyl dehydrogenase: T265_09297.

Further reactions
(S)-Malate <=> Pyruvate + CO2. (S)-Malate + NADP+ <=> Pyruvate + CO2 + NADPH + H+ (R00216, EC 1.1.1.40). Catalysed by malate dehydrogenase (oxaloacetate-decarboxylating)(NADP+): T265_03119, T265_09613.
Oxaloacetate <=> (S)-Malate. (S)-Malate + NAD+ <=> Oxaloacetate + NADH + H+ (R00342, EC 1.1.1.37). Catalysed by malate dehydrogenase: T265_04260; malate dehydrogenase: T265_05466.
Phosphoenolpyruvate => Pyruvate. ATP + Pyruvate <=> ADP + Phosphoenolpyruvate (R00200, EC 2.7.1.40). Catalysed by pyruvate kinase: T265_09878, T265_15233.
Acetyl phosphate => Acetate. Acetyl phosphate + H2O <=> Acetate + Orthophosphate (R00317, EC 3.6.1.7). Catalysed by acylphosphatase: T265_09814.
Acetate <=> Acetyl adenylate. ATP + Acetate <=> Diphosphate + Acetyl adenylate (R00316, EC 6.2.1.1). Catalysed by acetyl-CoA synthetase: T265_00281.
Acetyl adenylate <=> Acetyl-CoA. Acetyl adenylate + CoA <=> AMP + Acetyl-CoA (R00236, EC 6.2.1.1). Catalysed by acetyl-CoA synthetase: T265_00281.
Acetyl-CoA => Acetoacetyl-CoA. 2 Acetyl-CoA <=> CoA + Acetoacetyl-CoA (R00238, EC 2.3.1.9). Catalysed by acetyl-CoA C-acetyltransferase: T265_09778, T265_14884.
Pyruvate => Oxaloacetate. ATP + Pyruvate + HCO3- <=> ADP + Orthophosphate + Oxaloacetate (R00344, EC 6.4.1.1). Catalysed by pyruvate carboxylase: T265_03273, T265_03274.
Acetyl-CoA => Malonyl-CoA. ATP + Acetyl-CoA + HCO3- <=> ADP + Orthophosphate + Malonyl-CoA (R00742, EC 6.4.1.2). Catalysed by acetyl-CoA carboxylase / biotin carboxylase 1: T265_09541.
Phosphoenolpyruvate => Pyruvate. Nucleoside triphosphate + Pyruvate <=> NDP + Phosphoenolpyruvate (R02320, EC 2.7.1.40). Catalysed by pyruvate kinase: T265_09878, T265_15233.
Oxaloacetate <=> Phosphoenolpyruvate. GTP + Oxaloacetate <=> GDP + Phosphoenolpyruvate + CO2 (R00431, EC 4.1.1.32). Catalysed by phosphoenolpyruvate carboxykinase (GTP): T265_05309, T265_07882.
Oxaloacetate <=> Phosphoenolpyruvate. ITP + Oxaloacetate <=> IDP + Phosphoenolpyruvate + CO2 (R00726, EC 4.1.1.32). Catalysed by phosphoenolpyruvate carboxykinase (GTP): T265_05309, T265_07882.
(S)-Malate <=> Fumarate. (S)-Malate <=> Fumarate + H2O (R01082, EC 4.2.1.2). Catalysed by fumarate hydratase, class I: T265_13772; fumarate hydratase, class II: T265_06847.
(S)-Lactate <=> Pyruvate. (S)-Lactate + NAD+ <=> Pyruvate + NADH + H+ (R00703, EC 1.1.1.27). Catalysed by L-lactate dehydrogenase: T265_09244, T265_09045, T265_09046, T265_09047, T265_09243.
Ethanol <=> Acetaldehyde. Ethanol + NADP+ <=> Acetaldehyde + NADPH + H+ (R00746, EC 1.1.1.2). Catalysed by alcohol dehydrogenase (NADP+): T265_12895.
Acetaldehyde <=> Acetate. Acetaldehyde + NAD+ + H2O <=> Acetate + NADH + H+ (R00710, EC 1.2.1.3). Catalysed by aldehyde dehydrogenase (NAD+): T265_11661, T265_14294, T265_13487; aldehyde dehydrogenase family 9 member A1: T265_08551.
Ethanol <=> Acetaldehyde. Ethanol + NAD+ <=> Acetaldehyde + NADH + H+ (R00754, EC 1.1.1.1). Catalysed by S-(hydroxymethyl)glutathione dehydrogenase / alcohol dehydrogenase: T265_02455.
(R)-S-Lactoylglutathione => (R)-Lactate. (R)-S-Lactoylglutathione + H2O <=> Glutathione + (R)-Lactate (R01736, EC 3.1.2.6). Catalysed by hydroxyacylglutathione hydrolase: T265_12101, T265_12303.

Compounds on the reference map, across all species
Pyruvate; Acetyl-CoA; Acetate; Oxaloacetate; Succinate; Formate; Thiamin diphosphate; Phosphoenolpyruvate; Malonyl-CoA; Acetaldehyde; Fumarate; (S)-Malate; (S)-Lactate; Acetyl phosphate; (R)-Lactate; Acetoacetyl-CoA; (S)-Lactaldehyde; Ethanol; Methylglyoxal; (R)-Lactaldehyde; (R)-2-Hydroxybutane-1,2,4-tricarboxylate; (R)-2-Ethylmalate; alpha-Isopropylmalate; Acetylenedicarboxylate; (R)-S-Lactoylglutathione; 2-Hydroxyethylenedicarboxylate; 2-(alpha-Hydroxyethyl)thiamine diphosphate; Acetyl adenylate; 2-Propylmalate; Enzyme N6-(lipoyl)lysine; Enzyme N6-(dihydrolipoyl)lysine; [Dihydrolipoyllysine-residue acetyltransferase] S-acetyldihydrolipoyllysine

Modules complete in this genome
Pyruvate oxidation, pyruvate => acetyl-CoA (M00307)

Related pathways
Glycolysis / Gluconeogenesis; Citrate cycle (TCA cycle); Fatty acid biosynthesis; Alanine, aspartate and glutamate metabolism; Glycine, serine and threonine metabolism; Valine, leucine and isoleucine biosynthesis; Glyoxylate and dicarboxylate metabolism; Propanoate metabolism; Butanoate metabolism; Nicotinate and nicotinamide metabolism
